# Chromatin organisation > nucleosome remodeling > SWR1 chromatin remodeling complex > ATPase component PIE1

Organism: Chenopodium quinoa
Source: MapMan bin assignment (PLAZA 5.0)

Genes assigned to this bin (2):
- AUR62020910
- LOC110711632 (protein PHOTOPERIOD-INDEPENDENT EARLY FLOWERING 1-like)

Identifier: 12.4.4.1
Parent bin: Chromatin organisation > nucleosome remodeling > SWR1 chromatin remodeling complex
